Reactions with no subsystem in Pseudomonas oleovorans MOIL14HWK12
Subsystem of AGORA2 Pseudomonas oleovorans MOIL14HWK12, a genome-scale metabolic model of Pseudomonas oleovorans MOIL14HWK12, version 2.01. It holds 2 reactions and 1 gene.

reaction | equation | compartment | EC | gene rule | PMID
L-pipecolate dehydrogenase (1.5.99.3), reversible | L-pipecolic acid + FAD ⇌ FADH2 + H+ + 1-piperideine-6-carboxylate | cytoplasm | 1.5.99.3 | g.206609.CDS.4118 or g.206609.CDS.4118 | -
biomass477 | 0.0030965 10-Formyltetrahydrofolate + 0.0030965 2-Demethylmenaquinone 8 + 0.0030965 5-Methyltetrahydrofolate + 0.0030965 acyl carrier protein + 0.025011 Peptidoglycan polymer (n subunits) + 0.0030965 Adenosylcobalamin + 0.42793 L-alanine + 0.0030965 S-Adenosyl-L-methionine + 0.2467 L-arginine + 0.20083 L-asparagine + 0.20083 L-aspartate + 40.1102 ATP + 0.0030965 calcium(2+) + 0.0030965 Chloride + 0.010648 cardiolipin (tetraoctadecanoyl, n-C18:0) + 0.010648 cardiolipin (14-methyl-hexadecanoyl, anteiso-C17) + 0.010648 cardiolipin (15-methyl-hexadecanoyl, iso-C17) + 0.0030965 CoA + 0.0030965 Co2+ + 0.025011 core oligosaccharide lipid A + 0.084104 CTP + 0.0030965 Cu2+ + 0.076146 L-cysteine + 0.010807 dATP + 0.021229 dCTP + 0.021229 dGTP + DNA replication + 0.02504 dTDP-L-rhamnose + 0.010807 dTTP + 0.0030965 FAD + 0.0030965 Fe2+ + 0.0030965 Fe3+ + 0.21909 L-glutamine + 0.21909 L-glutamate + 0.50987 Glycine + 0.0030965 Reduced glutathione + 0.13541 GTP + 35.5403 H2O + 0.079264 L-histidine + 0.2418 L-isoleucine + 0.0030965 potassium + 0.02504 KDO(2)-lipid IV(A) with laurate + 0.37539 L-leucine + 0.28544 L-lysine + 0.1278 L-methionine + 0.0030965 magnesium + 0.0030965 Mn2+ + 0.0030965 Menaquinone 8 + 0.0030965 NAD+ + 0.0030965 NADP+ + 0.010648 phosphatidylethanolamine (dioctadecanoyl, n-C18:0) + 0.010648 Phosphatidylethanolamine (14-methyl-hexadecanoyl, anteiso-C17) + 0.010648 Phosphatidylethanolamine (15-methyl-hexadecanoyl, iso-C17) + 0.010648 Phosphatidylglycerol (dioctadecanoyl, n-C18:0) + 0.010648 Phosphatidylglycerol (14-methyl-hexadecanoyl, anteiso-C17) + 0.010648 Phosphatidylglycerol (15-methyl-hexadecanoyl, iso-C17) + 0.15452 L-phenylalanine + 0.0030965 Protoheme + 0.18435 L-proline + Protein biosynthesis + 0.0030965 Putrescine + 0.0030965 Pyridoxal 5-phosphate + 0.0030965 Ubiquinone-8 + 0.0030965 Riboflavin + RNA transcription + 0.17946 L-serine + 0.0030965 Siroheme + 0.0030965 sulfate + 0.0030965 Spermidine + 0.0030965 5,6,7,8-Tetrahydrofolate + 0.0030965 Thiamine diphosphate + 0.21107 L-threonine + 0.047202 L-tryptophan + 0.12068 L-tyrosine + 0.025011 Undecaprenyl diphosphate + 0.090832 UTP + 0.35223 L-valine + 0.0030965 Zinc → 0.025011 Peptidoglycan polymer (n-1 subunits) + 40 ADP + 0.0030965 apoprotein + Produced biomass + 0.0030965 Cobinamide + 0.0030965 5,6-Dimethylbenzimidazole + 40 H+ + 39.9969 phosphate + 0.48459 Diphosphate | cytoplasm | - | - | -